AGORA2 Paludibacter propionicigenes WB4: Butanoate metabolism
Organism: Paludibacter propionicigenes WB4
3 reactions and 3 genes.
Reactions are grouped by the subsystem they have in other AGORA2 strains.

1. acyl-CoA dehydrogenase (butanoyl-CoA) (ACOAD1), EC 1.3.8.1
   crotonoyl-CoA(4-) + H+ + NADH <=> Butanoyl-CoA + NAD+  (cytoplasm)
   Genes: PALPR_RS13575
   MetaNetX MNXR410

2. Phosphate butyryltransferase (EC 2.3.1.19) (PBUTT)
   Butanoyl-CoA + phosphate <=> Butanoyl phosphate + CoA  (cytoplasm)
   Genes: PALPR_RS15070
   MetaNetX MNXR5821

3. Butyrate kinase, reversible (BUTKr), EC 2.7.2.7
   ATP + Butyrate <=> ADP + Butanoyl phosphate  (cytoplasm)
   Genes: PALPR_RS14430
   MetaNetX MNXR6040

Genes: PALPR_RS13575, PALPR_RS14430, PALPR_RS15070